Organism: Parerythrobacter jejuensis. Proteins placed by automatic annotation (unreviewed entries).

Sub-pathway: L-histidine from 5-phospho-alpha-D-ribose 1-diphosphate
Step 1 of 9: ATP phosphoribosyltransferase (EC 2.4.2.17). Genes: hisG (GRI94_08215, A0A845ATG6)
  1-(5-phospho-beta-D-ribosyl)-ATP + diphosphate = 5-phospho-alpha-D-ribose 1-diphosphate + ATP [RHEA:18473]
Step 2 of 9: phosphoribosyl-ATP diphosphatase (EC 3.6.1.31). Genes: hisE (GRI94_00435, A0A845AV27)
  1-(5-phospho-beta-D-ribosyl)-ATP + H2O = 1-(5-phospho-beta-D-ribosyl)-5'-AMP + diphosphate + H(+) [RHEA:22828]
Step 3 of 9: phosphoribosyl-AMP cyclohydrolase (EC 3.5.4.19); phosphoribosyl-ATP diphosphatase (EC 3.6.1.31). Genes: hisI (GRI94_10880, A0A845AU19)
  1-(5-phospho-beta-D-ribosyl)-5'-AMP + H2O = 1-(5-phospho-beta-D-ribosyl)-5-[(5-phospho-beta-D-ribosylamino)methylideneamino]imidazole-4-carboxamide [RHEA:20049]
  1-(5-phospho-beta-D-ribosyl)-ATP + H2O = 1-(5-phospho-beta-D-ribosyl)-5'-AMP + diphosphate + H(+) [RHEA:22828]
Step 4 of 9: 1-(5-phosphoribosyl)-5-[(5-phosphoribosylamino)methylideneamino]imidazole-4-carboxamide isomerase (EC 5.3.1.16). Genes: hisA (GRI94_00450, A0A845AP60)
  1-(5-phospho-beta-D-ribosyl)-5-[(5-phospho-beta-D-ribosylamino)methylideneamino]imidazole-4-carboxamide = 5-[(5-phospho-1-deoxy-D-ribulos-1-ylimino)methylamino]-1-(5-phospho-beta-D-ribosyl)imidazole-4-carboxamide [RHEA:15469]
Step 5 of 9: imidazole glycerol-phosphate synthase (EC 4.3.2.10). Genes: hisF (GRI94_00445, A0A845AN14), hisF (GRI94_03465, A0A845B3U5)
  5-[(5-phospho-1-deoxy-D-ribulos-1-ylimino)methylamino]-1-(5-phospho-beta-D-ribosyl)imidazole-4-carboxamide + L-glutamine = D-erythro-1-(imidazol-4-yl)glycerol 3-phosphate + 5-amino-1-(5-phospho-beta-D-ribosyl)imidazole-4-carboxamide + L-glutamate + H(+) [RHEA:24793]
Step 5 of 9: imidazole glycerol-phosphate synthase (EC 4.3.2.10); glutaminase (EC 3.5.1.2). Genes: hisH (GRI94_00455, A0A845ALJ5), hisH (GRI94_03470, A0A845AN41)
  5-[(5-phospho-1-deoxy-D-ribulos-1-ylimino)methylamino]-1-(5-phospho-beta-D-ribosyl)imidazole-4-carboxamide + L-glutamine = D-erythro-1-(imidazol-4-yl)glycerol 3-phosphate + 5-amino-1-(5-phospho-beta-D-ribosyl)imidazole-4-carboxamide + L-glutamate + H(+) [RHEA:24793]
  L-glutamine + H2O = L-glutamate + NH4(+) [RHEA:15889]
Step 6 of 9: imidazoleglycerol-phosphate dehydratase (EC 4.2.1.19). Genes: hisB (GRI94_00460, A0A845B241)
  D-erythro-1-(imidazol-4-yl)glycerol 3-phosphate = 3-(imidazol-4-yl)-2-oxopropyl phosphate + H2O [RHEA:11040]
Step 7 of 9: histidinol-phosphate transaminase (EC 2.6.1.9). Genes: hisC (GRI94_05550, A0A845B503)
  L-histidinol phosphate + 2-oxoglutarate = 3-(imidazol-4-yl)-2-oxopropyl phosphate + L-glutamate [RHEA:23744]
Step 9 of 9: histidinol dehydrogenase (EC 1.1.1.23). Genes: hisD (GRI94_08210, A0A845AS80)
  L-histidinol + 2 NAD(+) + H2O = L-histidine + 2 NADH + 3 H(+) [RHEA:20641]

Pathway: L-histidine biosynthesis (amino-acid biosynthesis) in Parerythrobacter jejuensis.
